RNA processing > pre-mRNA splicing > U2-type-intron-specific major spliceosome > U2 small nuclear ribonucleoprotein particle (snRNP) > U2AF pre-RNA splicing auxiliary factor heterodimer > small subunit U2AF1/U2AF35
Populus trichocarpa, MapMan bin assignment (PLAZA 5.0)

Identifier: 16.2.1.2.11.1
Parent bin: RNA processing > pre-mRNA splicing > U2-type-intron-specific major spliceosome > U2 small nuclear ribonucleoprotein particle (snRNP) > U2AF pre-RNA splicing auxiliary factor heterodimer

Genes assigned to this bin (4):
LOC18097994, LOC18100077, LOC7474543, LOC7494732
